One subsystem of ecModel (Yeast-Species-GEMs, ec_Zygosaccharomyces_rouxii_GEM), a genome-scale metabolic model of Zygosaccharomyces rouxii: 572 reactions and 23 genes (part 4 of 5).

311. PA phosphatase (1-16:1, 2-16:1), ER membrane, EC 3.1.3.4
   H2O + phosphatidate (1-16:1, 2-16:1) → phosphate + diglyceride (1-16:1, 2-16:1)  (endoplasmic reticulum membrane)
   Genes: C5DPZ5_ZYGRC

312. 1-acyl-sn-glycerol-3-phosphate acyltransferase (1-16:1, 2-18:1), ER membrane (arm)
   oleoyl-CoA + 1-acyl-sn-glycerol 3-phosphate (16:1) → pmet_r_2335  (endoplasmic reticulum membrane)
   Genes: C5DRC3_ZYGRC or C5DWE7_ZYGRC

313. 1-acyl-sn-glycerol-3-phosphate acyltransferase (1-16:1, 2-18:1), ER membrane (No1)
   0.0037037 prot_C5DRC3 [cytoplasm] + pmet_r_2335 [endoplasmic reticulum membrane] → CoA [endoplasmic reticulum membrane] + phosphatidate (1-16:1, 2-18:1) [endoplasmic reticulum membrane]
   Genes: C5DRC3_ZYGRC

314. PA phosphatase (1-16:1, 2-18:1), ER membrane, EC 3.1.3.4
   H2O + phosphatidate (1-16:1, 2-18:1) → phosphate + diglyceride (1-16:1, 2-18:1)  (endoplasmic reticulum membrane)
   Genes: C5DPZ5_ZYGRC

315. 1-acyl-sn-glycerol-3-phosphate acyltransferase (1-16:1, 2-18:1), ER membrane (No2)
   0.0037037 prot_C5DWE7 [cytoplasm] + pmet_r_2335 [endoplasmic reticulum membrane] → CoA [endoplasmic reticulum membrane] + phosphatidate (1-16:1, 2-18:1) [endoplasmic reticulum membrane]
   Genes: C5DWE7_ZYGRC

316. glycerol-3-phosphate acyltransferase (18:0), ER membrane, EC 2.3.1.15, 2.3.1.42
   stearoyl-CoA + glycerol 3-phosphate → CoA + 1-acyl-sn-glycerol 3-phosphate (18:0)  (endoplasmic reticulum membrane)
   Genes: C5E052_ZYGRC or C5DSC3_ZYGRC

317. 1-acyl-sn-glycerol-3-phosphate acyltransferase (1-18:0, 2-16:1), ER membrane, EC 2.3.1.23, 2.3.1.51
   palmitoleoyl-CoA(4-) + 1-acyl-sn-glycerol 3-phosphate (18:0) → CoA + phosphatidate (1-18:0, 2-16:1)  (endoplasmic reticulum membrane)
   Genes: C5DWE7_ZYGRC

318. PA phosphatase (1-18:0, 2-16:1), ER membrane, EC 3.1.3.4
   H2O + phosphatidate (1-18:0, 2-16:1) → phosphate + diglyceride (1-18:0, 2-16:1)  (endoplasmic reticulum membrane)
   Genes: C5DPZ5_ZYGRC

319. 1-acyl-sn-glycerol-3-phosphate acyltransferase (1-18:0, 2-18:1), ER membrane (arm)
   oleoyl-CoA + 1-acyl-sn-glycerol 3-phosphate (18:0) → pmet_r_2337  (endoplasmic reticulum membrane)
   Genes: C5DRC3_ZYGRC or C5DWE7_ZYGRC

320. 1-acyl-sn-glycerol-3-phosphate acyltransferase (1-18:0, 2-18:1), ER membrane (No1)
   0.0037037 prot_C5DRC3 [cytoplasm] + pmet_r_2337 [endoplasmic reticulum membrane] → CoA [endoplasmic reticulum membrane] + phosphatidate (1-18:0, 2-18:1) [endoplasmic reticulum membrane]
   Genes: C5DRC3_ZYGRC

321. PA phosphatase (1-18:0, 2-18:1), ER membrane, EC 3.1.3.4
   H2O + phosphatidate (1-18:0, 2-18:1) → phosphate + diglyceride (1-18:0, 2-18:1)  (endoplasmic reticulum membrane)
   Genes: C5DPZ5_ZYGRC

322. 1-acyl-sn-glycerol-3-phosphate acyltransferase (1-18:0, 2-18:1), ER membrane (No2)
   0.0037037 prot_C5DWE7 [cytoplasm] + pmet_r_2337 [endoplasmic reticulum membrane] → CoA [endoplasmic reticulum membrane] + phosphatidate (1-18:0, 2-18:1) [endoplasmic reticulum membrane]
   Genes: C5DWE7_ZYGRC

323. glycerol-3-phosphate acyltransferase (18:1), ER membrane, EC 2.3.1.15, 2.3.1.42
   oleoyl-CoA + glycerol 3-phosphate → CoA + 1-acyl-sn-glycerol 3-phosphate (18:1)  (endoplasmic reticulum membrane)
   Genes: C5E052_ZYGRC or C5DSC3_ZYGRC

324. 1-acyl-sn-glycerol-3-phosphate acyltransferase (1-18:1, 2-16:1), ER membrane, EC 2.3.1.23, 2.3.1.51
   palmitoleoyl-CoA(4-) + 1-acyl-sn-glycerol 3-phosphate (18:1) → CoA + phosphatidate (1-18:1, 2-16:1)  (endoplasmic reticulum membrane)
   Genes: C5DWE7_ZYGRC

325. PA phosphatase (1-18:1, 2-16:1), ER membrane, EC 3.1.3.4
   H2O + phosphatidate (1-18:1, 2-16:1) → phosphate + diglyceride (1-18:1, 2-16:1)  (endoplasmic reticulum membrane)
   Genes: C5DPZ5_ZYGRC

326. 1-acyl-sn-glycerol-3-phosphate acyltransferase (1-18:1, 2-18:1), ER membrane (arm)
   oleoyl-CoA + 1-acyl-sn-glycerol 3-phosphate (18:1) → pmet_r_2339  (endoplasmic reticulum membrane)
   Genes: C5DRC3_ZYGRC or C5DWE7_ZYGRC

327. 1-acyl-sn-glycerol-3-phosphate acyltransferase (1-18:1, 2-18:1), ER membrane (No1)
   0.0037037 prot_C5DRC3 [cytoplasm] + pmet_r_2339 [endoplasmic reticulum membrane] → CoA [endoplasmic reticulum membrane] + phosphatidate (1-18:1, 2-18:1) [endoplasmic reticulum membrane]
   Genes: C5DRC3_ZYGRC

328. PA phosphatase (1-18:1, 2-18:1), ER membrane, EC 3.1.3.4
   H2O + phosphatidate (1-18:1, 2-18:1) → phosphate + diglyceride (1-18:1, 2-18:1)  (endoplasmic reticulum membrane)
   Genes: C5DPZ5_ZYGRC

329. 1-acyl-sn-glycerol-3-phosphate acyltransferase (1-18:1, 2-18:1), ER membrane (No2)
   0.0037037 prot_C5DWE7 [cytoplasm] + pmet_r_2339 [endoplasmic reticulum membrane] → CoA [endoplasmic reticulum membrane] + phosphatidate (1-18:1, 2-18:1) [endoplasmic reticulum membrane]
   Genes: C5DWE7_ZYGRC

330. dihydroxyacetone phosphate acyltransferase (16:0), ER membrane, EC 2.3.1.15, 2.3.1.42
   palmitoyl-CoA + dihydroxyacetone phosphate → CoA + acylglycerone phosphate (16:0)  (endoplasmic reticulum membrane)
   Genes: C5E052_ZYGRC or C5DSC3_ZYGRC

331. dihydroxyacetone phosphate acyltransferase (16:1), ER membrane, EC 2.3.1.15, 2.3.1.42
   palmitoleoyl-CoA(4-) + dihydroxyacetone phosphate → CoA + acylglycerone phosphate (16:1)  (endoplasmic reticulum membrane)
   Genes: C5E052_ZYGRC or C5DSC3_ZYGRC

332. dihydroxyacetone phosphate acyltransferase (18:0), ER membrane, EC 2.3.1.15, 2.3.1.42
   stearoyl-CoA + dihydroxyacetone phosphate → CoA + acylglycerone phosphate (18:0)  (endoplasmic reticulum membrane)
   Genes: C5E052_ZYGRC or C5DSC3_ZYGRC

333. dihydroxyacetone phosphate acyltransferase (18:1), ER membrane, EC 2.3.1.15, 2.3.1.42
   oleoyl-CoA + dihydroxyacetone phosphate → CoA + acylglycerone phosphate (18:1)  (endoplasmic reticulum membrane)
   Genes: C5E052_ZYGRC or C5DSC3_ZYGRC

334. glycerol-3-phosphate acyltransferase (16:0), lipid particle, EC 2.3.1.15, 2.3.1.42
   glycerol 3-phosphate + palmitoyl-CoA → CoA + 1-acyl-sn-glycerol 3-phosphate (16:0)  (lipid particle)
   Genes: C5E052_ZYGRC or C5DSC3_ZYGRC

335. 1-acyl-sn-glycerol-3-phosphate acyltransferase (1-16:0, 2-18:1), lipid particle (arm)
   oleoyl-CoA + 1-acyl-sn-glycerol 3-phosphate (16:0) → pmet_r_2340  (lipid particle)
   Genes: C5DRC3_ZYGRC or C5E0P4_ZYGRC

336. 1-acyl-sn-glycerol-3-phosphate acyltransferase (1-16:0, 2-18:1), lipid particle (No1)
   0.0037037 prot_C5DRC3 [cytoplasm] + pmet_r_2340 [lipid particle] → CoA [lipid particle] + phosphatidate (1-16:0, 2-18:1) [lipid particle]
   Genes: C5DRC3_ZYGRC

337. 1-acyl-sn-glycerol-3-phosphate acyltransferase (1-16:0, 2-18:1), lipid particle (No2)
   pmet_r_2340 [lipid particle] + 0.00015579 prot_C5E0P4 [cytoplasm] → CoA [lipid particle] + phosphatidate (1-16:0, 2-18:1) [lipid particle]
   Genes: C5E0P4_ZYGRC

338. glycerol-3-phosphate acyltransferase (16:1), lipid particle, EC 2.3.1.15, 2.3.1.42
   glycerol 3-phosphate + palmitoleoyl-CoA(4-) → CoA + 1-acyl-sn-glycerol 3-phosphate (16:1)  (lipid particle)
   Genes: C5E052_ZYGRC or C5DSC3_ZYGRC

339. 1-acyl-sn-glycerol-3-phosphate acyltransferase (1-16:1, 2-18:1), lipid particle (arm)
   oleoyl-CoA + 1-acyl-sn-glycerol 3-phosphate (16:1) → pmet_r_2341  (lipid particle)
   Genes: C5DRC3_ZYGRC or C5E0P4_ZYGRC

340. 1-acyl-sn-glycerol-3-phosphate acyltransferase (1-16:1, 2-18:1), lipid particle (No1)
   0.0037037 prot_C5DRC3 [cytoplasm] + pmet_r_2341 [lipid particle] → CoA [lipid particle] + phosphatidate (1-16:1, 2-18:1) [lipid particle]
   Genes: C5DRC3_ZYGRC

341. 1-acyl-sn-glycerol-3-phosphate acyltransferase (1-16:1, 2-18:1), lipid particle (No2)
   0.00015579 prot_C5E0P4 [cytoplasm] + pmet_r_2341 [lipid particle] → CoA [lipid particle] + phosphatidate (1-16:1, 2-18:1) [lipid particle]
   Genes: C5E0P4_ZYGRC

342. glycerol-3-phosphate acyltransferase (18:0), lipid particle, EC 2.3.1.15, 2.3.1.42
   glycerol 3-phosphate + stearoyl-CoA → CoA + 1-acyl-sn-glycerol 3-phosphate (18:0)  (lipid particle)
   Genes: C5E052_ZYGRC or C5DSC3_ZYGRC

343. 1-acyl-sn-glycerol-3-phosphate acyltransferase (1-18:0, 2-18:1), lipid particle (arm)
   oleoyl-CoA + 1-acyl-sn-glycerol 3-phosphate (18:0) → pmet_r_2342  (lipid particle)
   Genes: C5DRC3_ZYGRC or C5E0P4_ZYGRC

344. 1-acyl-sn-glycerol-3-phosphate acyltransferase (1-18:0, 2-18:1), lipid particle (No1)
   0.0037037 prot_C5DRC3 [cytoplasm] + pmet_r_2342 [lipid particle] → CoA [lipid particle] + phosphatidate (1-18:0, 2-18:1) [lipid particle]
   Genes: C5DRC3_ZYGRC

345. 1-acyl-sn-glycerol-3-phosphate acyltransferase (1-18:0, 2-18:1), lipid particle (No2)
   0.00015579 prot_C5E0P4 [cytoplasm] + pmet_r_2342 [lipid particle] → CoA [lipid particle] + phosphatidate (1-18:0, 2-18:1) [lipid particle]
   Genes: C5E0P4_ZYGRC

346. glycerol-3-phosphate acyltransferase (18:1), lipid particle, EC 2.3.1.15, 2.3.1.42
   glycerol 3-phosphate + oleoyl-CoA → CoA + 1-acyl-sn-glycerol 3-phosphate (18:1)  (lipid particle)
   Genes: C5E052_ZYGRC or C5DSC3_ZYGRC

347. 1-acyl-sn-glycerol-3-phosphate acyltransferase (1-18:1, 2-18:1), lipid particle (arm)
   oleoyl-CoA + 1-acyl-sn-glycerol 3-phosphate (18:1) → pmet_r_2343  (lipid particle)
   Genes: C5DRC3_ZYGRC or C5E0P4_ZYGRC

348. 1-acyl-sn-glycerol-3-phosphate acyltransferase (1-18:1, 2-18:1), lipid particle (No1)
   0.0037037 prot_C5DRC3 [cytoplasm] + pmet_r_2343 [lipid particle] → CoA [lipid particle] + phosphatidate (1-18:1, 2-18:1) [lipid particle]
   Genes: C5DRC3_ZYGRC

349. 1-acyl-sn-glycerol-3-phosphate acyltransferase (1-18:1, 2-18:1), lipid particle (No2)
   0.00015579 prot_C5E0P4 [cytoplasm] + pmet_r_2343 [lipid particle] → CoA [lipid particle] + phosphatidate (1-18:1, 2-18:1) [lipid particle]
   Genes: C5E0P4_ZYGRC

350. dihydroxyacetone phosphate acyltransferase (16:0), lipid particle, EC 2.3.1.15, 2.3.1.42
   dihydroxyacetone phosphate + palmitoyl-CoA → CoA + acylglycerone phosphate (16:0)  (lipid particle)
   Genes: C5E052_ZYGRC or C5DSC3_ZYGRC

351. dihydroxyacetone phosphate acyltransferase (16:1), lipid particle, EC 2.3.1.15, 2.3.1.42
   dihydroxyacetone phosphate + palmitoleoyl-CoA(4-) → CoA + acylglycerone phosphate (16:1)  (lipid particle)
   Genes: C5E052_ZYGRC or C5DSC3_ZYGRC

352. dihydroxyacetone phosphate acyltransferase (18:0), lipid particle, EC 2.3.1.15, 2.3.1.42
   dihydroxyacetone phosphate + stearoyl-CoA → CoA + acylglycerone phosphate (18:0)  (lipid particle)
   Genes: C5E052_ZYGRC or C5DSC3_ZYGRC

353. dihydroxyacetone phosphate acyltransferase (18:1), lipid particle, EC 2.3.1.15, 2.3.1.42
   dihydroxyacetone phosphate + oleoyl-CoA → CoA + acylglycerone phosphate (18:1)  (lipid particle)
   Genes: C5E052_ZYGRC or C5DSC3_ZYGRC

354. DGPP phosphatase (1-16:0, 2-16:1), vacuolar membrane, EC 3.1.3.4, 3.1.3.81
   H2O + 1,2-diacylglycerol 3-diphosphate (1-16:0, 2-16:1) → phosphatidate (1-16:0, 2-16:1) + phosphate + H+  (vacuolar membrane)
   Genes: C5E0Y6_ZYGRC

355. PA phosphatase (1-16:0, 2-16:1), vacuolar membrane, EC 3.1.3.4, 3.1.3.81
   phosphatidate (1-16:0, 2-16:1) + H2O → phosphate + diglyceride (1-16:0, 2-16:1)  (vacuolar membrane)
   Genes: C5E0Y6_ZYGRC

356. DGPP phosphatase (1-16:1, 2-16:1), vacuolar membrane, EC 3.1.3.4, 3.1.3.81
   H2O + 1,2-diacylglycerol 3-diphosphate (1-16:1, 2-16:1) → phosphate + phosphatidate (1-16:1, 2-16:1) + H+  (vacuolar membrane)
   Genes: C5E0Y6_ZYGRC

357. PA phosphatase (1-16:1, 2-16:1), vacuolar membrane, EC 3.1.3.4, 3.1.3.81
   H2O + phosphatidate (1-16:1, 2-16:1) → phosphate + diglyceride (1-16:1, 2-16:1)  (vacuolar membrane)
   Genes: C5E0Y6_ZYGRC

358. DGPP phosphatase (1-18:0, 2-16:1), vacuolar membrane, EC 3.1.3.4, 3.1.3.81
   H2O + 1,2-diacylglycerol 3-diphosphate (1-18:0, 2-16:1) → phosphate + phosphatidate (1-18:0, 2-16:1) + H+  (vacuolar membrane)
   Genes: C5E0Y6_ZYGRC

359. PA phosphatase (1-18:0, 2-16:1), vacuolar membrane, EC 3.1.3.4, 3.1.3.81
   H2O + phosphatidate (1-18:0, 2-16:1) → phosphate + diglyceride (1-18:0, 2-16:1)  (vacuolar membrane)
   Genes: C5E0Y6_ZYGRC

360. DGPP phosphatase (1-18:1, 2-16:1), vacuolar membrane, EC 3.1.3.4, 3.1.3.81
   H2O + 1,2-diacylglycerol 3-diphosphate (1-18:1, 2-16:1) → phosphate + phosphatidate (1-18:1, 2-16:1) + H+  (vacuolar membrane)
   Genes: C5E0Y6_ZYGRC

361. PA phosphatase (1-18:1, 2-16:1), vacuolar membrane, EC 3.1.3.4, 3.1.3.81
   H2O + phosphatidate (1-18:1, 2-16:1) → phosphate + diglyceride (1-18:1, 2-16:1)  (vacuolar membrane)
   Genes: C5E0Y6_ZYGRC

362. DGPP phosphatase (1-16:0, 2-18:1), vacuolar membrane, EC 3.1.3.4, 3.1.3.81
   H2O + 1,2-diacylglycerol 3-diphosphate (1-16:0, 2-18:1) → phosphate + phosphatidate (1-16:0, 2-18:1) + H+  (vacuolar membrane)
   Genes: C5E0Y6_ZYGRC

363. PA phosphatase (1-16:0, 2-18:1), vacuolar membrane, EC 3.1.3.4, 3.1.3.81
   H2O + phosphatidate (1-16:0, 2-18:1) → phosphate + diglyceride (1-16:0, 2-18:1)  (vacuolar membrane)
   Genes: C5E0Y6_ZYGRC

364. DGPP phosphatase (1-16:1, 2-18:1), vacuolar membrane, EC 3.1.3.4, 3.1.3.81
   H2O + 1,2-diacylglycerol 3-diphosphate (1-16:1, 2-18:1) → phosphate + phosphatidate (1-16:1, 2-18:1) + H+  (vacuolar membrane)
   Genes: C5E0Y6_ZYGRC

365. PA phosphatase (1-16:1, 2-18:1), vacuolar membrane, EC 3.1.3.4, 3.1.3.81
   H2O + phosphatidate (1-16:1, 2-18:1) → phosphate + diglyceride (1-16:1, 2-18:1)  (vacuolar membrane)
   Genes: C5E0Y6_ZYGRC

366. DGPP phosphatase (1-18:0, 2-18:1), vacuolar membrane, EC 3.1.3.4, 3.1.3.81
   H2O + 1,2-diacylglycerol 3-diphosphate (1-18:0, 2-18:1) → phosphate + phosphatidate (1-18:0, 2-18:1) + H+  (vacuolar membrane)
   Genes: C5E0Y6_ZYGRC

367. PA phosphatase (1-18:0, 2-18:1), vacuolar membrane, EC 3.1.3.4, 3.1.3.81
   H2O + phosphatidate (1-18:0, 2-18:1) → phosphate + diglyceride (1-18:0, 2-18:1)  (vacuolar membrane)
   Genes: C5E0Y6_ZYGRC

368. DGPP phosphatase (1-18:1, 2-18:1), vacuolar membrane, EC 3.1.3.4, 3.1.3.81
   H2O + 1,2-diacylglycerol 3-diphosphate (1-18:1, 2-18:1) → phosphate + phosphatidate (1-18:1, 2-18:1) + H+  (vacuolar membrane)
   Genes: C5E0Y6_ZYGRC

369. PA phosphatase (1-18:1, 2-18:1), vacuolar membrane, EC 3.1.3.4, 3.1.3.81
   H2O + phosphatidate (1-18:1, 2-18:1) → phosphate + diglyceride (1-18:1, 2-18:1)  (vacuolar membrane)
   Genes: C5E0Y6_ZYGRC

370. lysoPA phosphatase (16:0), vacuolar membrane, EC 3.1.3.4, 3.1.3.81
   H2O + 1-acyl-sn-glycerol 3-phosphate (16:0) → phosphate + 1-monoglyceride (16:0)  (vacuolar membrane)
   Genes: C5E0Y6_ZYGRC

371. lysoPA phosphatase (16:1), vacuolar membrane, EC 3.1.3.4, 3.1.3.81
   H2O + 1-acyl-sn-glycerol 3-phosphate (16:1) → phosphate + 1-monoglyceride (16:1)  (vacuolar membrane)
   Genes: C5E0Y6_ZYGRC

372. lysoPA phosphatase (18:0), vacuolar membrane, EC 3.1.3.4, 3.1.3.81
   H2O + 1-acyl-sn-glycerol 3-phosphate (18:0) → phosphate + 1-monoglyceride (18:0)  (vacuolar membrane)
   Genes: C5E0Y6_ZYGRC

373. lysoPA phosphatase (18:1), vacuolar membrane, EC 3.1.3.4, 3.1.3.81
   H2O + 1-acyl-sn-glycerol 3-phosphate (18:1) → phosphate + 1-monoglyceride (18:1)  (vacuolar membrane)
   Genes: C5E0Y6_ZYGRC

374. DAG lipase (1-16:0, 2-18:1), mitochondrion, EC 3.1.1.3
   H2O + diglyceride (1-16:0, 2-18:1) → H+ + 1-monoglyceride (16:0) + oleate  (mitochondrion)
   Genes: C5DYW3_ZYGRC

375. DAG lipase (1-16:1, 2-18:1), mitochondrion, EC 3.1.1.3
   H2O + diglyceride (1-16:1, 2-18:1) → H+ + oleate + 1-monoglyceride (16:1)  (mitochondrion)
   Genes: C5DYW3_ZYGRC

376. DAG lipase (1-18:0, 2-18:1), mitochondrion, EC 3.1.1.3
   H2O + diglyceride (1-18:0, 2-18:1) → H+ + oleate + 1-monoglyceride (18:0)  (mitochondrion)
   Genes: C5DYW3_ZYGRC

377. DAG lipase (1-18:1, 2-18:1), mitochondrion, EC 3.1.1.3
   H2O + diglyceride (1-18:1, 2-18:1) → H+ + oleate + 1-monoglyceride (18:1)  (mitochondrion)
   Genes: C5DYW3_ZYGRC

378. PC phospholipase A2 (1-16:0, 2-16:1), lipid particle (No1)
   H2O [lipid particle] + phosphatidylcholine (1-16:0, 2-16:1) [lipid particle] + 0.00015579 prot_C5E0P4 [cytoplasm] → H+ [lipid particle] + palmitoleate [lipid particle] + 1-acylglycerophosphocholine (16:0) [lipid particle]
   Genes: C5E0P4_ZYGRC

379. PC phospholipase A2 (1-16:1, 2-16:1), lipid particle (No1)
   H2O [lipid particle] + phosphatidylcholine (1-16:1, 2-16:1) [lipid particle] + 0.00015579 prot_C5E0P4 [cytoplasm] → H+ [lipid particle] + palmitoleate [lipid particle] + 1-acylglycerophosphocholine (16:1) [lipid particle]
   Genes: C5E0P4_ZYGRC

380. PC phospholipase A2 (1-18:0, 2-16:1), lipid particle (No1)
   H2O [lipid particle] + phosphatidylcholine (1-18:0, 2-16:1) [lipid particle] + 0.00015579 prot_C5E0P4 [cytoplasm] → H+ [lipid particle] + palmitoleate [lipid particle] + 1-acylglycerophosphocholine (18:0) [lipid particle]
   Genes: C5E0P4_ZYGRC

381. PC phospholipase A2 (1-18:1, 2-16:1), lipid particle (No1)
   H2O [lipid particle] + phosphatidylcholine (1-18:1, 2-16:1) [lipid particle] + 0.00015579 prot_C5E0P4 [cytoplasm] → H+ [lipid particle] + palmitoleate [lipid particle] + 1-acylglycerophosphocholine (18:1) [lipid particle]
   Genes: C5E0P4_ZYGRC

382. PC phospholipase A2 (1-16:0, 2-18:1), lipid particle (No1)
   H2O [lipid particle] + phosphatidylcholine (1-16:0, 2-18:1) [lipid particle] + 0.00015579 prot_C5E0P4 [cytoplasm] → H+ [lipid particle] + oleate [lipid particle] + 1-acylglycerophosphocholine (16:0) [lipid particle]
   Genes: C5E0P4_ZYGRC

383. PC phospholipase A2 (1-16:1, 2-18:1), lipid particle (No1)
   H2O [lipid particle] + phosphatidylcholine (1-16:1, 2-18:1) [lipid particle] + 0.00015579 prot_C5E0P4 [cytoplasm] → H+ [lipid particle] + oleate [lipid particle] + 1-acylglycerophosphocholine (16:1) [lipid particle]
   Genes: C5E0P4_ZYGRC

384. PC phospholipase A2 (1-18:0, 2-18:1), lipid particle (No1)
   H2O [lipid particle] + phosphatidylcholine (1-18:0, 2-18:1) [lipid particle] + 0.00015579 prot_C5E0P4 [cytoplasm] → H+ [lipid particle] + oleate [lipid particle] + 1-acylglycerophosphocholine (18:0) [lipid particle]
   Genes: C5E0P4_ZYGRC

385. PC phospholipase A2 (1-18:1, 2-18:1), lipid particle (No1)
   H2O [lipid particle] + phosphatidylcholine (1-18:1, 2-18:1) [lipid particle] + 0.00015579 prot_C5E0P4 [cytoplasm] → H+ [lipid particle] + oleate [lipid particle] + 1-acylglycerophosphocholine (18:1) [lipid particle]
   Genes: C5E0P4_ZYGRC

386. PE phospholipase A2 (1-16:0, 2-16:1), lipid particle (No1)
   H2O [lipid particle] + phosphatidylethanolamine (1-16:0, 2-16:1) [lipid particle] + 0.00015579 prot_C5E0P4 [cytoplasm] → H+ [lipid particle] + palmitoleate [lipid particle] + 1-acylglycerophosphoethanolamine (16:0) [lipid particle]
   Genes: C5E0P4_ZYGRC

387. lysoPE (1-16:0) oleoyl-CoA acyltransferase, lipid particle, EC 3.1.1.3
   oleoyl-CoA + 1-acylglycerophosphoethanolamine (16:0) → CoA + phosphatidylethanolamine (1-16:0, 2-18:1)  (lipid particle)
   Genes: C5DSL5_ZYGRC

388. PE phospholipase A2 (1-16:0, 2-18:1), lipid particle (No1)
   H2O [lipid particle] + phosphatidylethanolamine (1-16:0, 2-18:1) [lipid particle] + 0.00015579 prot_C5E0P4 [cytoplasm] → H+ [lipid particle] + oleate [lipid particle] + 1-acylglycerophosphoethanolamine (16:0) [lipid particle]
   Genes: C5E0P4_ZYGRC

389. PE phospholipase A2 (1-16:1, 2-16:1), lipid particle (No1)
   H2O [lipid particle] + phosphatidylethanolamine (1-16:1, 2-16:1) [lipid particle] + 0.00015579 prot_C5E0P4 [cytoplasm] → H+ [lipid particle] + palmitoleate [lipid particle] + 1-acylglycerophosphoethanolamine (16:1) [lipid particle]
   Genes: C5E0P4_ZYGRC

390. lysoPE (1-16:1) oleoyl-CoA acyltransferase, lipid particle, EC 3.1.1.3
   oleoyl-CoA + 1-acylglycerophosphoethanolamine (16:1) → CoA + phosphatidylethanolamine (1-16:1, 2-18:1)  (lipid particle)
   Genes: C5DSL5_ZYGRC

391. PE phospholipase A2 (1-16:1, 2-18:1), lipid particle (No1)
   H2O [lipid particle] + phosphatidylethanolamine (1-16:1, 2-18:1) [lipid particle] + 0.00015579 prot_C5E0P4 [cytoplasm] → H+ [lipid particle] + oleate [lipid particle] + 1-acylglycerophosphoethanolamine (16:1) [lipid particle]
   Genes: C5E0P4_ZYGRC

392. PE phospholipase A2 (1-18:0, 2-16:1), lipid particle (No1)
   H2O [lipid particle] + phosphatidylethanolamine (1-18:0, 2-16:1) [lipid particle] + 0.00015579 prot_C5E0P4 [cytoplasm] → H+ [lipid particle] + palmitoleate [lipid particle] + 1-acylglycerophosphoethanolamine (18:0) [lipid particle]
   Genes: C5E0P4_ZYGRC

393. lysoPE (1-18:0) oleoyl-CoA acyltransferase, lipid particle, EC 3.1.1.3
   oleoyl-CoA + 1-acylglycerophosphoethanolamine (18:0) → CoA + phosphatidylethanolamine (1-18:0, 2-18:1)  (lipid particle)
   Genes: C5DSL5_ZYGRC

394. PE phospholipase A2 (1-18:0, 2-18:1), lipid particle (No1)
   H2O [lipid particle] + phosphatidylethanolamine (1-18:0, 2-18:1) [lipid particle] + 0.00015579 prot_C5E0P4 [cytoplasm] → H+ [lipid particle] + oleate [lipid particle] + 1-acylglycerophosphoethanolamine (18:0) [lipid particle]
   Genes: C5E0P4_ZYGRC

395. PE phospholipase A2 (1-18:1, 2-16:1), lipid particle (No1)
   H2O [lipid particle] + phosphatidylethanolamine (1-18:1, 2-16:1) [lipid particle] + 0.00015579 prot_C5E0P4 [cytoplasm] → H+ [lipid particle] + palmitoleate [lipid particle] + 1-acylglycerophosphoethanolamine (18:1) [lipid particle]
   Genes: C5E0P4_ZYGRC

396. lysoPE (1-18:1) oleoyl-CoA acyltransferase, lipid particle, EC 3.1.1.3
   oleoyl-CoA + 1-acylglycerophosphoethanolamine (18:1) → CoA + phosphatidylethanolamine (1-18:1, 2-18:1)  (lipid particle)
   Genes: C5DSL5_ZYGRC

397. PE phospholipase A2 (1-18:1, 2-18:1), lipid particle (No1)
   H2O [lipid particle] + phosphatidylethanolamine (1-18:1, 2-18:1) [lipid particle] + 0.00015579 prot_C5E0P4 [cytoplasm] → H+ [lipid particle] + oleate [lipid particle] + 1-acylglycerophosphoethanolamine (18:1) [lipid particle]
   Genes: C5E0P4_ZYGRC

398. glycerol kinase, EC 2.7.1.30
   ATP + glycerol → ADP + glycerol 3-phosphate + H+  (cytoplasm)
   Genes: C5DZW2_ZYGRC

399. glycerol-3-phosphatase, EC 3.1.3.21
   glycerol 3-phosphate + H2O → glycerol + phosphate  (cytoplasm)
   Genes: C5DTF8_ZYGRC or ZYRO0G16456g [C5E0X9_ZYGRC]

400. diacylglycerol acyltransferase (1-16:0, 2-16:1, 3-16:0), lipid particle, EC 2.3.1.20, 2.3.1.22
   palmitoyl-CoA + diglyceride (1-16:0, 2-16:1) → CoA + triglyceride (1-16:0, 2-16:1, 3-16:0)  (lipid particle)
   Genes: C5DXS1_ZYGRC

401. TAG lipase (1-16:0, 2-16:1, 3-16:0), lipid particle (arm)
   triglyceride (1-16:0, 2-16:1, 3-16:0) + H2O → pmet_r_3264  (lipid particle)
   Genes: C5DXZ7_ZYGRC or C5E0P4_ZYGRC or C5DSL5_ZYGRC or C5DVP4_ZYGRC

402. TAG lipase (1-16:0, 2-16:1, 3-16:0), lipid particle (No1)
   pmet_r_3264 [lipid particle] + 0.00015579 prot_C5DXZ7 [cytoplasm] → H+ [lipid particle] + palmitate [lipid particle] + diglyceride (1-16:0, 2-16:1) [lipid particle]
   Genes: C5DXZ7_ZYGRC

403. diacylglycerol acyltransferase (1-16:0, 2-16:1, 3-16:1), lipid particle, EC 2.3.1.20, 2.3.1.22
   palmitoleoyl-CoA(4-) + diglyceride (1-16:0, 2-16:1) → CoA + triglyceride (1-16:0, 2-16:1, 3-16:1)  (lipid particle)
   Genes: C5DXS1_ZYGRC

404. TAG lipase (1-16:0, 2-16:1, 3-16:1), lipid particle (arm)
   triglyceride (1-16:0, 2-16:1, 3-16:1) + H2O → pmet_r_3265  (lipid particle)
   Genes: C5DXZ7_ZYGRC or C5E0P4_ZYGRC or C5DSL5_ZYGRC

405. TAG lipase (1-16:0, 2-16:1, 3-16:1), lipid particle (No1)
   0.00015579 prot_C5DXZ7 [cytoplasm] + pmet_r_3265 [lipid particle] → H+ [lipid particle] + palmitoleate [lipid particle] + diglyceride (1-16:0, 2-16:1) [lipid particle]
   Genes: C5DXZ7_ZYGRC

406. diacylglycerol acyltransferase (1-16:0, 2-16:1, 3-18:0), lipid particle, EC 2.3.1.20, 2.3.1.22
   stearoyl-CoA + diglyceride (1-16:0, 2-16:1) → CoA + triglyceride (1-16:0, 2-16:1, 3-18:0)  (lipid particle)
   Genes: C5DXS1_ZYGRC

407. TAG lipase (1-16:0, 2-16:1, 3-18:0), lipid particle (arm)
   triglyceride (1-16:0, 2-16:1, 3-18:0) + H2O → pmet_r_3266  (lipid particle)
   Genes: C5DXZ7_ZYGRC or C5E0P4_ZYGRC or C5DSL5_ZYGRC

408. TAG lipase (1-16:0, 2-16:1, 3-18:0), lipid particle (No1)
   0.00015579 prot_C5DXZ7 [cytoplasm] + pmet_r_3266 [lipid particle] → H+ [lipid particle] + stearate [lipid particle] + diglyceride (1-16:0, 2-16:1) [lipid particle]
   Genes: C5DXZ7_ZYGRC

409. diacylglycerol acyltransferase (1-16:0, 2-16:1, 3-18:1), lipid particle, EC 2.3.1.20, 2.3.1.22
   oleoyl-CoA + diglyceride (1-16:0, 2-16:1) → CoA + triglyceride (1-16:0, 2-16:1, 3-18:1)  (lipid particle)
   Genes: C5DXS1_ZYGRC

410. TAG lipase (1-16:0, 2-16:1, 3-18:1), lipid particle (arm)
   triglyceride (1-16:0, 2-16:1, 3-18:1) + H2O → pmet_r_3267  (lipid particle)
   Genes: C5DXZ7_ZYGRC or C5E0P4_ZYGRC or C5DSL5_ZYGRC

411. TAG lipase (1-16:0, 2-16:1, 3-18:1), lipid particle (No1)
   0.00015579 prot_C5DXZ7 [cytoplasm] + pmet_r_3267 [lipid particle] → H+ [lipid particle] + oleate [lipid particle] + diglyceride (1-16:0, 2-16:1) [lipid particle]
   Genes: C5DXZ7_ZYGRC

412. DAG lipase (1-16:0, 2-16:1), lipid particle, EC 3.1.1.3
   diglyceride (1-16:0, 2-16:1) + H2O → H+ + palmitoleate + 1-monoglyceride (16:0)  (lipid particle)
   Genes: C5DSL5_ZYGRC

413. MAG lipase (1-16:0), lipid particle, EC 3.1.1.23
   H2O + 1-monoglyceride (16:0) → H+ + palmitate + glycerol  (lipid particle)
   Genes: C5DZE3_ZYGRC

414. TAG lipase (1-16:0, 2-16:1, 3-18:1), lipid particle (No2)
   0.00015579 prot_C5E0P4 [cytoplasm] + pmet_r_3267 [lipid particle] → H+ [lipid particle] + oleate [lipid particle] + diglyceride (1-16:0, 2-16:1) [lipid particle]
   Genes: C5E0P4_ZYGRC

415. TAG lipase (1-16:0, 2-16:1, 3-18:1), lipid particle (No3)
   0.00015579 prot_C5DSL5 [cytoplasm] + pmet_r_3267 [lipid particle] → H+ [lipid particle] + oleate [lipid particle] + diglyceride (1-16:0, 2-16:1) [lipid particle]
   Genes: C5DSL5_ZYGRC

416. TAG lipase (1-16:0, 2-16:1, 3-18:0), lipid particle (No2)
   0.00015579 prot_C5E0P4 [cytoplasm] + pmet_r_3266 [lipid particle] → H+ [lipid particle] + stearate [lipid particle] + diglyceride (1-16:0, 2-16:1) [lipid particle]
   Genes: C5E0P4_ZYGRC

417. TAG lipase (1-16:0, 2-16:1, 3-18:0), lipid particle (No3)
   0.00015579 prot_C5DSL5 [cytoplasm] + pmet_r_3266 [lipid particle] → H+ [lipid particle] + stearate [lipid particle] + diglyceride (1-16:0, 2-16:1) [lipid particle]
   Genes: C5DSL5_ZYGRC

418. TAG lipase (1-16:0, 2-16:1, 3-16:1), lipid particle (No2)
   0.00015579 prot_C5E0P4 [cytoplasm] + pmet_r_3265 [lipid particle] → H+ [lipid particle] + palmitoleate [lipid particle] + diglyceride (1-16:0, 2-16:1) [lipid particle]
   Genes: C5E0P4_ZYGRC

419. TAG lipase (1-16:0, 2-16:1, 3-16:1), lipid particle (No3)
   0.00015579 prot_C5DSL5 [cytoplasm] + pmet_r_3265 [lipid particle] → H+ [lipid particle] + palmitoleate [lipid particle] + diglyceride (1-16:0, 2-16:1) [lipid particle]
   Genes: C5DSL5_ZYGRC

420. TAG lipase (1-16:0, 2-16:1, 3-16:0), lipid particle (No2)
   0.00015579 prot_C5E0P4 [cytoplasm] + pmet_r_3264 [lipid particle] → H+ [lipid particle] + palmitate [lipid particle] + diglyceride (1-16:0, 2-16:1) [lipid particle]
   Genes: C5E0P4_ZYGRC

421. TAG lipase (1-16:0, 2-16:1, 3-16:0), lipid particle (No3)
   pmet_r_3264 [lipid particle] + 0.00015579 prot_C5DSL5 [cytoplasm] → H+ [lipid particle] + palmitate [lipid particle] + diglyceride (1-16:0, 2-16:1) [lipid particle]
   Genes: C5DSL5_ZYGRC

422. TAG lipase (1-16:0, 2-16:1, 3-16:0), lipid particle (No4)
   pmet_r_3264 [lipid particle] + 0.00015579 prot_C5DVP4 [cytoplasm] → H+ [lipid particle] + palmitate [lipid particle] + diglyceride (1-16:0, 2-16:1) [lipid particle]
   Genes: C5DVP4_ZYGRC

423. diacylglycerol acyltransferase (1-16:0, 2-18:1, 3-16:0), lipid particle, EC 2.3.1.20, 2.3.1.22
   palmitoyl-CoA + diglyceride (1-16:0, 2-18:1) → CoA + triglyceride (1-16:0, 2-18:1, 3-16:0)  (lipid particle)
   Genes: C5DXS1_ZYGRC

424. TAG lipase (1-16:0, 2-18:1, 3-16:0), lipid particle (arm)
   triglyceride (1-16:0, 2-18:1, 3-16:0) + H2O → pmet_r_3280  (lipid particle)
   Genes: C5DXZ7_ZYGRC or C5E0P4_ZYGRC or C5DSL5_ZYGRC

425. TAG lipase (1-16:0, 2-18:1, 3-16:0), lipid particle (No1)
   0.00015579 prot_C5DXZ7 [cytoplasm] + pmet_r_3280 [lipid particle] → H+ [lipid particle] + palmitate [lipid particle] + diglyceride (1-16:0, 2-18:1) [lipid particle]
   Genes: C5DXZ7_ZYGRC

426. diacylglycerol acyltransferase (1-16:0, 2-18:1, 3-16:1), lipid particle, EC 2.3.1.20, 2.3.1.22
   palmitoleoyl-CoA(4-) + diglyceride (1-16:0, 2-18:1) → CoA + triglyceride (1-16:0, 2-18:1, 3-16:1)  (lipid particle)
   Genes: C5DXS1_ZYGRC

427. TAG lipase (1-16:0, 2-18:1, 3-16:1), lipid particle (arm)
   triglyceride (1-16:0, 2-18:1, 3-16:1) + H2O → pmet_r_3281  (lipid particle)
   Genes: C5DXZ7_ZYGRC or C5E0P4_ZYGRC or C5DSL5_ZYGRC

428. TAG lipase (1-16:0, 2-18:1, 3-16:1), lipid particle (No1)
   0.00015579 prot_C5DXZ7 [cytoplasm] + pmet_r_3281 [lipid particle] → H+ [lipid particle] + palmitoleate [lipid particle] + diglyceride (1-16:0, 2-18:1) [lipid particle]
   Genes: C5DXZ7_ZYGRC

429. diacylglycerol acyltransferase (1-16:0, 2-18:1, 3-18:0), lipid particle, EC 2.3.1.20, 2.3.1.22
   stearoyl-CoA + diglyceride (1-16:0, 2-18:1) → CoA + triglyceride (1-16:0, 2-18:1, 3-18:0)  (lipid particle)
   Genes: C5DXS1_ZYGRC

430. TAG lipase (1-16:0, 2-18:1, 3-18:0), lipid particle (arm)
   triglyceride (1-16:0, 2-18:1, 3-18:0) + H2O → pmet_r_3282  (lipid particle)
   Genes: C5DXZ7_ZYGRC or C5E0P4_ZYGRC or C5DSL5_ZYGRC

431. TAG lipase (1-16:0, 2-18:1, 3-18:0), lipid particle (No1)
   0.00015579 prot_C5DXZ7 [cytoplasm] + pmet_r_3282 [lipid particle] → H+ [lipid particle] + stearate [lipid particle] + diglyceride (1-16:0, 2-18:1) [lipid particle]
   Genes: C5DXZ7_ZYGRC

432. diacylglycerol acyltransferase (1-16:0, 2-18:1, 3-18:1), lipid particle, EC 2.3.1.20, 2.3.1.22
   oleoyl-CoA + diglyceride (1-16:0, 2-18:1) → CoA + triglyceride (1-16:0, 2-18:1, 3-18:1)  (lipid particle)
   Genes: C5DXS1_ZYGRC

433. TAG lipase (1-16:0, 2-18:1, 3-18:1), lipid particle (arm)
   triglyceride (1-16:0, 2-18:1, 3-18:1) + H2O → pmet_r_3283  (lipid particle)
   Genes: C5DXZ7_ZYGRC or C5E0P4_ZYGRC or C5DSL5_ZYGRC

434. TAG lipase (1-16:0, 2-18:1, 3-18:1), lipid particle (No1)
   0.00015579 prot_C5DXZ7 [cytoplasm] + pmet_r_3283 [lipid particle] → H+ [lipid particle] + oleate [lipid particle] + diglyceride (1-16:0, 2-18:1) [lipid particle]
   Genes: C5DXZ7_ZYGRC

435. DAG lipase (1-16:0, 2-18:1), lipid particle, EC 3.1.1.3
   diglyceride (1-16:0, 2-18:1) + H2O → H+ + oleate + 1-monoglyceride (16:0)  (lipid particle)
   Genes: C5DSL5_ZYGRC

436. TAG lipase (1-16:0, 2-18:1, 3-18:1), lipid particle (No2)
   0.00015579 prot_C5E0P4 [cytoplasm] + pmet_r_3283 [lipid particle] → H+ [lipid particle] + oleate [lipid particle] + diglyceride (1-16:0, 2-18:1) [lipid particle]
   Genes: C5E0P4_ZYGRC

437. TAG lipase (1-16:0, 2-18:1, 3-18:1), lipid particle (No3)
   0.00015579 prot_C5DSL5 [cytoplasm] + pmet_r_3283 [lipid particle] → H+ [lipid particle] + oleate [lipid particle] + diglyceride (1-16:0, 2-18:1) [lipid particle]
   Genes: C5DSL5_ZYGRC

438. TAG lipase (1-16:0, 2-18:1, 3-18:0), lipid particle (No2)
   0.00015579 prot_C5E0P4 [cytoplasm] + pmet_r_3282 [lipid particle] → H+ [lipid particle] + stearate [lipid particle] + diglyceride (1-16:0, 2-18:1) [lipid particle]
   Genes: C5E0P4_ZYGRC

439. TAG lipase (1-16:0, 2-18:1, 3-18:0), lipid particle (No3)
   0.00015579 prot_C5DSL5 [cytoplasm] + pmet_r_3282 [lipid particle] → H+ [lipid particle] + stearate [lipid particle] + diglyceride (1-16:0, 2-18:1) [lipid particle]
   Genes: C5DSL5_ZYGRC

440. TAG lipase (1-16:0, 2-18:1, 3-16:1), lipid particle (No2)
   0.00015579 prot_C5E0P4 [cytoplasm] + pmet_r_3281 [lipid particle] → H+ [lipid particle] + palmitoleate [lipid particle] + diglyceride (1-16:0, 2-18:1) [lipid particle]
   Genes: C5E0P4_ZYGRC

441. TAG lipase (1-16:0, 2-18:1, 3-16:1), lipid particle (No3)
   0.00015579 prot_C5DSL5 [cytoplasm] + pmet_r_3281 [lipid particle] → H+ [lipid particle] + palmitoleate [lipid particle] + diglyceride (1-16:0, 2-18:1) [lipid particle]
   Genes: C5DSL5_ZYGRC

Subsystem: Glycerolipid metabolism